Glycine, serine and threonine metabolism - Thiomicrospira cyclica
KEGG pathway tcy00260
Organism: Thiomicrospira cyclica (Prokaryotes > Bacteria > other Gammaproteobacteria > Thiomicrospira)
Genes are placed on KEGG's reference pathway by orthology. The organism may not use every step.
Class: Metabolism > Amino acid metabolism

## Threonine biosynthesis, aspartate => homoserine => threonine (module M00018, complete in this genome)
1) L-Aspartate => 4-Phospho-L-aspartate. ATP + L-Aspartate <=> ADP + 4-Phospho-L-aspartate (R00480, EC 2.7.2.4). Catalysed by aspartate kinase: Thicy_0505.
2) 4-Phospho-L-aspartate => L-Aspartate 4-semialdehyde. L-Aspartate 4-semialdehyde + Orthophosphate + NADP+ <=> 4-Phospho-L-aspartate + NADPH + H+ (R02291, EC 1.2.1.11). Catalysed by aspartate-semialdehyde dehydrogenase: Thicy_0620.
3) L-Aspartate 4-semialdehyde <=> L-Homoserine. L-Homoserine + NAD+ <=> L-Aspartate 4-semialdehyde + NADH + H+ (R01773, EC 1.1.1.3). Catalysed by homoserine dehydrogenase: Thicy_0719. Alternatively: L-Homoserine + NADP+ <=> L-Aspartate 4-semialdehyde + NADPH + H+ (R01775, EC 1.1.1.3). Catalysed by homoserine dehydrogenase: Thicy_0719.
4) L-Homoserine => O-Phospho-L-homoserine. ATP + L-Homoserine <=> ADP + O-Phospho-L-homoserine (R01771, EC 2.7.1.39). Catalysed by homoserine kinase type II: Thicy_0052.
5) O-Phospho-L-homoserine => L-Threonine. O-Phospho-L-homoserine + H2O <=> L-Threonine + Orthophosphate (R01466, EC 4.2.3.1). Catalysed by threonine synthase: Thicy_0721.

## Ectoine biosynthesis, aspartate => ectoine (module M00033, complete in this genome)
1) L-Aspartate => 4-Phospho-L-aspartate. Reaction R00480 (Thicy_0505), as in step 1 of module M00018.
2) 4-Phospho-L-aspartate => L-Aspartate 4-semialdehyde. Reaction R02291 (Thicy_0620), as in step 2 of module M00018.
3) L-Aspartate 4-semialdehyde => L-2,4-Diaminobutanoate. L-Glutamate + L-Aspartate 4-semialdehyde <=> 2-Oxoglutarate + L-2,4-Diaminobutanoate (R06977, EC 2.6.1.76). Catalysed by diaminobutyrate-2-oxoglutarate transaminase: Thicy_0609.
4) L-2,4-Diaminobutanoate => N(gamma)-Acetyldiaminobutyrate. L-2,4-Diaminobutanoate + Acetyl-CoA <=> N(gamma)-Acetyldiaminobutyrate + CoA (R06978, EC 2.3.1.178). Catalysed by L-2,4-diaminobutyric acid acetyltransferase: Thicy_0608.
5) N(gamma)-Acetyldiaminobutyrate => Ectoine. N(gamma)-Acetyldiaminobutyrate <=> H2O + Ectoine (R06979, EC 4.2.1.108). Catalysed by L-ectoine synthase: Thicy_0610.

## Serine biosynthesis, glycerate-3P => serine (module M00020, complete in this genome)
1) 3-Phospho-D-glycerate <=> 3-Phosphonooxypyruvate. 3-Phospho-D-glycerate + NAD+ <=> 3-Phosphonooxypyruvate + NADH + H+ (R01513, EC 1.1.1.95). Catalysed by D-3-phosphoglycerate dehydrogenase / 2-oxoglutarate reductase: Thicy_1298.
2) 3-Phosphonooxypyruvate <=> O-Phospho-L-serine. O-Phospho-L-serine + 2-Oxoglutarate <=> 3-Phosphonooxypyruvate + L-Glutamate (R04173, EC 2.6.1.52). Catalysed by phosphoserine aminotransferase: Thicy_0819.
3) O-Phospho-L-serine => L-Serine. O-Phospho-L-serine + H2O <=> L-Serine + Orthophosphate (R00582, EC 3.1.3.3). Catalysed by phosphoserine phosphatase: Thicy_0450.

## Further reactions
Glycine <=> L-Serine. 5,10-Methylenetetrahydrofolate + Glycine + H2O <=> Tetrahydrofolate + L-Serine (R00945, EC 2.1.2.1). Catalysed by glycine hydroxymethyltransferase: Thicy_1042.
L-Serine => Pyruvate. L-Serine <=> Pyruvate + Ammonia (R00220, EC 4.3.1.19). Catalysed by threonine dehydratase: Thicy_1069.
Dihydrolipoylprotein => Lipoylprotein. Dihydrolipoylprotein + NAD+ <=> Lipoylprotein + NADH + H+ (R03815, EC 1.8.1.4). Catalysed by dihydrolipoyl dehydrogenase: Thicy_0701, Thicy_1236.
L-Threonine => 2-Oxobutanoate. L-Threonine <=> 2-Oxobutanoate + Ammonia (R00996, EC 4.3.1.19). Catalysed by threonine dehydratase: Thicy_1069.
L-Serine => Phosphatidylserine. CDP-diacylglycerol + L-Serine <=> CMP + Phosphatidylserine (R01800, EC 2.7.8.8). Catalysed by CDP-diacylglycerol---serine O-phosphatidyltransferase: Thicy_0225.
L-Serine => L-Tryptophan. L-Serine + Indoleglycerol phosphate <=> L-Tryptophan + D-Glyceraldehyde 3-phosphate + H2O (R02722, EC 4.2.1.20). Catalysed by tryptophan synthase alpha chain: Thicy_0624; tryptophan synthase beta chain: Thicy_0623.
D-Glycerate => 2-Phospho-D-glycerate. D-Glycerate + ATP <=> 2-Phospho-D-glycerate + ADP (R08572, EC 2.7.1.165). Catalysed by glycerate 2-kinase: Thicy_1574.
2-Phospho-D-glycerate <=> 3-Phospho-D-glycerate (R01518, EC 5.4.2.12). Catalysed by 2,3-bisphosphoglycerate-independent phosphoglycerate mutase: Thicy_0255.

## Other genes on the map
Thicy_0295: Glycine cleavage system H protein [K02437]

## Modules complete in this genome
Serine biosynthesis, glycerate-3P => serine (M00020)
Ectoine biosynthesis, aspartate => ectoine (M00033)
Threonine biosynthesis, aspartate => homoserine => threonine (M00018)
